Organism: Byssothecium circinans. Proteins placed by automatic annotation (unreviewed entries).

Member: sphingolipid 4-desaturase (EC 1.14.19.17). Genes: CC80DRAFT_474220 (A0A6A5TXR8)
  an N-acylsphinganine + 2 Fe(II)-[cytochrome b5] + O2 + 2 H(+) = an N-acylsphing-4-enine + 2 Fe(III)-[cytochrome b5] + 2 H2O [RHEA:46544]
Other members. Genes: CC80DRAFT_454548 (A0A6A5TFS8), CC80DRAFT_494040 (A0A6A5TNJ4), CC80DRAFT_460531 (A0A6A5UFT2)

Pathway: sphingolipid metabolism (lipid metabolism) in Byssothecium circinans.
